D-erythroascorbate biosynthesis in Drepanopeziza brunnea f. sp. 'multigermtubi' MB_m1

Class: Cofactor biosynthesis. Proteins placed by automatic annotation (unreviewed entries).

Sub-pathway: dehydro-D-arabinono-1,4-lactone from D-arabinose
Step 2 of 2: D-arabinono-1,4-lactone oxidase (EC 1.1.3.37). Genes: MBM_09631 (K1W5U9)
  D-arabinono-1,4-lactone + O2 = dehydro-D-arabinono-1,4-lactone + H2O2 + H(+) [RHEA:23756]

Not placed at a step:
Other members. Genes: MBM_05135 (K1WUH7)
